Organism: Swingsia samuiensis AH83, genome GCF_006542355.1 (Alphaproteobacteria); 6 of 8 orthologous groups of one pathway present.

- CysN, Sulfate adenylyltransferase large subunit (COG2895; EC 2.7.7.4): E3D00_RS04020 (WP_141460166.1, 626 aa)
  sulfate + ATP + H(+) = adenosine 5'-phosphosulfate + diphosphate
- CysC, Adenylylsulfate kinase (COG0529; EC 2.7.1.25): E3D00_RS04020 (WP_141460166.1, 626 aa)
  adenosine 5'-phosphosulfate + ATP = 3'-phosphoadenylyl sulfate + ADP + H(+)
- CysH, Phosphoadenylyl sulfate (PAPS) reductase (COG0175; EC 1.8.4.8): E3D00_RS04030 (WP_141460168.1, 226 aa)
  [thioredoxin]-disulfide + sulfite + adenosine 3',5'-bisphosphate + 2 H(+) = [thioredoxin]-dithiol + 3'-phosphoadenylyl sulfate
- CysI, Sulfite reductase beta subunit (hemoprotein) (COG0155; EC 1.8.1.2): E3D00_RS03890 (WP_141460123.1, 557 aa), E3D00_RS09370 (WP_141461998.1, 422 aa)
  hydrogen sulfide + 3 NADP(+) + 3 H2O = sulfite + 3 NADPH + 4 H(+)
- CysE, Serine acetyltransferase (COG1045; EC 2.3.1.30): E3D00_RS05575 (WP_141460697.1, 255 aa)
  L-serine + acetyl-CoA = O-acetyl-L-serine + CoA
- CysK, Cysteine synthase (COG0031; EC 2.5.1.47): E3D00_RS02675 (WP_141459707.1, 347 aa), E3D00_RS03220 (WP_141459898.1, 331 aa)
  O-acetyl-L-serine + hydrogen sulfide = L-cysteine + acetate
Not found in this genome: MET3 (COG2046), CysJ (COG0369)

Pathway or system: Cysteine biosynthesis.
